Organism: Metallosphaera yellowstonensis MK1. Proteins placed by automatic annotation (unreviewed entries).

Sub-pathway: S-adenosylmethioninamine from S-adenosyl-L-methionine
Step 1 of 1: adenosylmethionine decarboxylase (EC 4.1.1.50). Genes: speH (MetMK1DRAFT_00032090, H2C9D8)
  S-adenosyl-L-methionine + H(+) = S-adenosyl 3-(methylsulfanyl)propylamine + CO2 [RHEA:15981]

Pathway: S-adenosylmethioninamine biosynthesis (amine and polyamine biosynthesis) in Metallosphaera yellowstonensis MK1.
